A KEGG organism pathway
Organism: Ctenopharyngodon idella (grass carp) (Eukaryotes > Animals > Fishes > Cypriniformes)
The steps and any description are KEGG's general ones. This genome's genes are matched to them by orthology.

Interactions and regulation (reference wiring, genes placed by orthology):
  The complex of eea1 + rab5ab group (rab5ab, rab5aa, rab5b, rab5c) binds pik3c3.
  The complex of dync1h1/dync2h1/dync1i1a + rab7b group (rab7b, rab7a, zgc:100918, si:dkey-13a21.4) + rilp binds the complex of tuba8l4 group (tuba8l4, tuba5, tuba8l2, tuba7l, 127504593 [TUBA], 127504594 [TUBA], 127505313 [TUBA], 127519004 [TUBA], 127519155 [TUBA], 127522680 [TUBA], 127522681 [TUBA], 127524479 [TUBA], 127524480 [TUBA]) + tubb5 group (tubb5, tubb2, tubb6, tubb4ba, tubb1, tubb2b, tubb4bb, zgc:65894).
  tuba8l4 group binds tubb5 group.

Genes:
  pik3c3 (127516090): phosphatidylinositol 3-kinase [K00914; EC 2.7.1.137]
  pikfyve (127518583): 1-phosphatidylinositol-3-phosphate 5-kinase [K00921; EC 2.7.1.150]
  pik3cb (127496217): phosphatidylinositol-4,5-bisphosphate 3-kinase catalytic subunit alpha/beta/delta [K00922; EC 2.7.1.153]
  zgc:158659 (127504512): phosphatidylinositol 4,5-bisphosphate 3-kinase catalytic subunit alpha isoform isoform X1 [K00922; EC 2.7.1.153]
  pik3cd (127504906): phosphatidylinositol-4,5-bisphosphate 3-kinase catalytic subunit alpha/beta/delta [K00922; EC 2.7.1.153]
  pik3ca (127522246): phosphatidylinositol-4,5-bisphosphate 3-kinase catalytic subunit alpha/beta/delta [K00922; EC 2.7.1.153]
  127495080: alkaline phosphatase-like [K01077; EC 3.1.3.1]
  127495177: alkaline phosphatase-like [K01077; EC 3.1.3.1]
  alpi.2 (127521791): intestinal-type alkaline phosphatase [K01077; EC 3.1.3.1]
  127521911: intestinal-type alkaline phosphatase-like [K01077; EC 3.1.3.1]
  alpl (127522546): alkaline phosphatase, tissue-nonspecific isozyme isoform X1 [K01077; EC 3.1.3.1]
  ctsba (127498308): cathepsin B isoform X1 [K01363; EC 3.4.22.1]
  ctsbb (127501960): cathepsin Bb [K01363; EC 3.4.22.1]
  127502348: cathepsin B-like [K01363; EC 3.4.22.1]
  ctsl.1 (127499012): cathepsin L [K01365; EC 3.4.22.15]
  ctsll (127512452): cathepsin L [K01365; EC 3.4.22.15]
  ctsla (127513355): cathepsin L [K01365; EC 3.4.22.15]
  cts12 (127521886): cathepsin L [K01365; EC 3.4.22.15]
  127496727: cathepsin S [K01368; EC 3.4.22.27]
  127496728: cathepsin S [K01368; EC 3.4.22.27]
  ctss1 (127501492): cathepsin S [K01368; EC 3.4.22.27]
  127496726: cathepsin K [K01371; EC 3.4.22.38]
  ctsd (127499438): cathepsin D [K01379; EC 3.4.23.5]
  napsa (127508525): napsin-A [K01379; EC 3.4.23.5]
  mmp9 (127517211): matrix metalloproteinase-9 (gelatinase B) [K01403; EC 3.4.24.35]
  dnm3a (127502666): dynamin 3a isoform X1 [K01528; EC 3.6.5.5]
  dnm3b (127504926): dynamin-3 isoform X1 [K01528; EC 3.6.5.5]
  dnm1b (127512655): dynamin-1 isoform X1 [K01528; EC 3.6.5.5]
  dnm1a (127513082): dynamin-1a [K01528; EC 3.6.5.5]
  atp6v1h (127525439): V-type proton ATPase subunit H isoform X1 [K02144]
  atp6v1aa (127512442): ATPase H+ transporting V1 subunit Aa [K02145; EC 7.1.2.2]
  atp6v0d1 (127515962): V-type proton ATPase subunit d 1 [K02146]
  atp6v1b2a (127498306): V-type proton ATPase subunit B, kidney isoform [K02147]
  127520384: V-type proton ATPase subunit B, brain isoform-like [K02147]
  127520389: V-type proton ATPase subunit B [K02147]
  atp6v1c1a (127497445): V-type proton ATPase subunit C 1-A [K02148]
  atp6v1c2 (127499098): V-type proton ATPase subunit C 1-A [K02148]
  atp6v1d (127502112): V-type H+-transporting ATPase subunit D [K02149]
  atp6v1e1b (127511365): V-type proton ATPase subunit E 1 [K02150]
  atp6v1f (127510845): V-type H+-transporting ATPase subunit F [K02151]
  atp6v1g1 (127513203): V-type H+-transporting ATPase subunit G [K02152]
  tcirg1b (127494203): T cell immune regulator 1, ATPase H+ transporting V0 subunit a3b [K02154]
  atp6v0a1b (127506199): V-type proton ATPase 116 kDa subunit a isoform X1 [K02154]
  si:ch73-173p19.2 (127506319): V-type proton ATPase 116 kDa subunit a 1 [K02154]
  atp6v0a1a (127508635): V-type proton ATPase 116 kDa subunit a isoform X1 [K02154]
  atp6v0a2b (127513451): V-type proton ATPase 116 kDa subunit a [K02154]
  tcirg1a (127517145): V-type proton ATPase 116 kDa subunit a 3 isoform X1 [K02154]
  atp6v0a2a (127520144): V-type proton ATPase 116 kDa subunit a 2 isoform X1 [K02154]
  atp6v0cb (127506071): ATPase H+ transporting V0 subunit cb [K02155]
  atp6v0ca (127509676): ATPase H+ transporting V0 subunit ca [K02155]
  pik3r2 (127502660): phosphoinositide-3-kinase regulatory subunit alpha/beta/delta [K02649]
  pik3r1 (127512708): phosphoinositide-3-kinase regulatory subunit alpha/beta/delta [K02649]
  pik3r3b (127514273): phosphoinositide-3-kinase regulatory subunit alpha/beta/delta [K02649]
  atp6v0b (127498242): V-type proton ATPase 21 kDa proteolipid subunit [K03661]
  atp6ap1b (127504846): V-type proton ATPase subunit S1b [K03662]
  atp6ap1a (127505420): ATPase H+ transporting accessory protein 1a [K03662]
  c3a.6 (127512252): complement component c3a, duplicate 6 [K03990]
  127512476: complement C3-like isoform X1 [K03990]
  127512656: complement C3-like isoform X1 [K03990]
  127499703: mannose-binding protein C-like [K03991]
  127505389: ras-related C3 botulinum toxin substrate 1-like [K04392]
  127508687: ras-related C3 botulinum toxin substrate 1-like [K04392]
  rac1b (127508911): ras-related C3 botulinum toxin substrate 1b [K04392]
  rac1a (127524274): ras-related C3 botulinum toxin substrate 1 [K04392]
  dctn1b (127525374): dynactin subunit 1 isoform X1 [K04648]
  thbs3a (127496826): thrombospondin-3a [K04659]
  thbs3b (127500553): thrombospondin-3b [K04659]
  thbs4b (127504030): thrombospondin-4-B [K04659]
  thbs4a (127513055): thrombospondin-4a [K04659]
  comp (127522560): cartilage oligomeric matrix protein [K04659]
  thbs2b (127524023): thrombospondin-2 [K04659]
  thbs2a (127525217): thrombospondin-2 [K04659]
  cftr (127500183): cystic fibrosis transmembrane conductance regulator [K05031; EC 5.6.1.6]
  tlr1 (127494864): toll-like receptor 1 [K05398]
  tap1 (127496810): antigen peptide transporter 1 [K05653; EC 7.4.2.14]
  127500836: antigen peptide transporter 2-like isoform X1 [K05654; EC 7.4.2.14]
  127500837: antigen peptide transporter 2-like [K05654; EC 7.4.2.14]
  tap2a (127501509): antigen peptide transporter 2a isoform X1 [K05654; EC 7.4.2.14]
  tap2t (127523304): antigen peptide transporter 2 [K05654; EC 7.4.2.14]
  actb2 (127508367): actin, cytoplasmic 2 [K05692]
  actb1 (127509863): actin, cytoplasmic 1 [K05692]
  127495450: integrin beta-1-like isoform X1 [K05719]
  itgb1a (127505736): integrin beta-1a isoform X1 [K05719]
  syk (127520524): tyrosine-protein kinase SYK isoform X1 [K05855; EC 2.7.10.2]
  cd36 (127511482): platelet glycoprotein 4 [K06259]
  127523702: integrin alpha-M-like isoform X1 [K06461]
  127523704: integrin alpha-X-like isoform X1 [K06461]
  127523705: integrin alpha-X-like [K06461]
  127523707: integrin alpha-X-like isoform X1 [K06461]
  127523708: integrin alpha-X-like [K06461]
  127523709: integrin alpha-X-like [K06461]
  itgb2 (127518567): integrin beta-2 [K06464]
  127520902: integrin alpha-2-like isoform X1 [K06481]
  itga5 (127504742): integrin alpha-5 [K06484]
  itgav (127518234): integrin alpha-V [K06487]
  itgb3a (127509660): integrin beta-3a [K06493]
  itgb3b (127523850): integrin beta-3b [K06493]
  cd63 (127504660): CD63 antigen [K06497]
  lamp1a (127508936): lysosome-associated membrane glycoprotein 1a [K06528]
  lamp1b (127518577): lysosome-associated membrane glycoprotein 1b [K06528]
  itgb5 (127518685): integrin beta-5 isoform X1 [K06588]
  127500840: H-2 class I histocompatibility antigen, Q9 alpha chain-like [K06751]
  127501183: major histocompatibility complex class I-related gene protein-like isoform X1 [K06751]
  si:ch73-31d8.2 (127497804): H-2 class II histocompatibility antigen, A-U alpha chain [K06752]
  127500661: SLA class II histocompatibility antigen, DQ haplotype D beta chain-like [K06752]
  127501450: SLA class II histocompatibility antigen, DQ haplotype D beta chain-like [K06752]
  127508908: H-2 class II histocompatibility antigen, A-Q alpha chain-like [K06752]
  127511241: H-2 class II histocompatibility antigen, E-S beta chain-like [K06752]
  127511252: H-2 class II histocompatibility antigen, A-U alpha chain-like [K06752]
  127517130: H-2 class II histocompatibility antigen, E-S beta chain-like [K06752]
  127517131: rano class II histocompatibility antigen, A beta chain-like [K06752]
  127517132: H-2 class II histocompatibility antigen, E-S beta chain-like [K06752]
  127517134: rano class II histocompatibility antigen, A beta chain-like [K06752]
  127517135: HLA class II histocompatibility antigen, DP alpha 1 chain-like [K06752]
  127517136: HLA class II histocompatibility antigen, DP alpha 1 chain-like [K06752]
  127517137: H-2 class II histocompatibility antigen, A-U alpha chain-like [K06752]
  127517138: HLA class II histocompatibility antigen, DP alpha 1 chain-like [K06752]
  127517139: H-2 class II histocompatibility antigen, I-E beta chain-like [K06752]
  127517140: H-2 class II histocompatibility antigen, A-D alpha chain-like [K06752]
  127517256: rano class II histocompatibility antigen, A beta chain-like [K06752]
  127517257: rano class II histocompatibility antigen, A beta chain-like [K06752]
  127517261: H-2 class II histocompatibility antigen, A-U alpha chain [K06752]
  127517262: H-2 class II histocompatibility antigen, A-U alpha chain-like [K06752]
  127517882: H-2 class II histocompatibility antigen, E-S beta chain-like isoform X1 [K06752]
  127517883: H-2 class II histocompatibility antigen, E-S beta chain-like isoform X1 [K06752]
  si:busm1-266f07.2 (127517884): HLA class II histocompatibility antigen, DP alpha 1 chain [K06752]
  127517885: H-2 class II histocompatibility antigen, A-Q alpha chain-like [K06752]
  sec61g (127505877): protein transport protein SEC61 subunit gamma and related proteins [K07342]
  127504593: tubulin alpha-1A chain isoform X1 [K07374]
  127504594: tubulin alpha-1C chain [K07374]
  127505313: tubulin alpha-1B chain-like [K07374]
  tuba8l4 (127514626): tubulin, alpha 8 like 4 [K07374]
  tuba5 (127517989): tubulin alpha 5 [K07374]
  127519004: tubulin alpha chain-like [K07374]
  127519155: tubulin alpha chain-like [K07374]
  tuba8l2 (127520112): tubulin, alpha 8 like 2 [K07374]
  tuba7l (127520196): tubulin, alpha 7 like [K07374]
  127522680: tubulin alpha-1A chain-like [K07374]
  127522681: tubulin alpha-1B chain [K07374]
  127524479: tubulin alpha-8 chain-like [K07374]
  127524480: tubulin alpha-8 chain-like [K07374]
  tubb5 (127496983): tubulin beta-5 chain isoform X1 [K07375]
  tubb2 (127502683): tubulin beta-2A chain [K07375]
  tubb6 (127506178): tubulin, beta 6 class V [K07375]
  tubb4ba (127513430): beta-tubulin family protein [K07375]
  zgc:65894 (127513620): tubulin beta chain [K07375]
  tubb1 (127514592): tubulin beta-1 chain [K07375]
  tubb2b (127517491): tubulin beta-2b chain [K07375]
  tubb4bb (127525720): tubulin beta-4b chain [K07375]
  rac2 (127509135): Ras-related C3 botulinum toxin substrate 2 [K07860]
  rab27a (127499463): Ras-related protein Rab-27A [K07885]
  rab27b (127503620): ras-related protein Rab-27B isoform X1 [K07886]
  rab5ab (127497621): RAB5A, member RAS oncogene family, b [K07887]
  rab5aa (127501286): RAB5A, member RAS oncogene family, a [K07887]
  rab5b (127518939): ras-related protein Rab-5B [K07888]
  rab5c (127509102): ras-related protein Rab-5C [K07889]
  rab7b (127517089): ras-related protein Rab-7b [K07897; EC 3.6.5.2]
  zgc:100918 (127520254): ras-related protein rab7-like [K07897; EC 3.6.5.2]
  rab7a (127522072): ras-related protein Rab-7a isoform X1 [K07897; EC 3.6.5.2]
  si:dkey-13a21.4 (127522391): ras-related protein Rab-7a isoform X1 [K07897; EC 3.6.5.2]
  cyba (127500342): cytochrome b-245, alpha polypeptide [K08009]
  ncf2 (127515522): neutrophil cytosolic factor 2 [K08010]
  ncf1 (127513561): neutrophil cytosolic factor 1 [K08011]
  ncf4 (127520314): neutrophil cytosolic factor 4 [K08012]
  canx (127494204): calnexin [K08054]
  si:ch211-274f20.2 (127494809): calnexin [K08054]
  calr3a (127520848): calreticulin 3a [K08057]
  pik3r4 (127497412): phosphoinositide 3-kinase regulatory subunit 4 [K08333; EC 2.7.11.1]
  becn1 (127523954): beclin [K08334]
  atg12 (127497669): ubiquitin-like protein ATG12 [K08336]
  atg7 (127522948): LOW QUALITY PROTEIN: ubiquitin-like modifier-activating enzyme ATG7 [K08337]
  atg5 (127497154): autophagy-related protein 5 [K08339]
  zgc:92606 (127496750): gamma-aminobutyric acid receptor-associated protein-like 1 [K08341]
  gabarapl2 (127507107): gamma-aminobutyric acid receptor-associated protein-like 2 [K08341]
  gabarapa (127512385): GABA(A) receptor-associated protein a [K08341]
  gabarapb (127515651): GABA(A) receptor-associated protein b [K08341]
  atg4c (127513991): cysteine protease ATG4C [K08342; EC 3.4.22.-]
  atg3 (127514631): ubiquitin-like-conjugating enzyme ATG3 [K08343]
  stx7l (127502557): syntaxin-7 [K08488]
  stx18 (127494212): syntaxin 18 [K08492]
  snap23.1 (127498195): synaptosome associated protein 23.1 isoform X1 [K08508]
  127498196: synaptosomal-associated protein 23-like isoform X1 [K08508]
  vamp7 (127494466): vesicle-associated membrane protein 7 isoform X1 [K08515]
  sec22bb (127517052): vesicle-trafficking protein SEC22b-B [K08517]
  sec22ba (127523336): vesicle-trafficking protein SEC22b-A [K08517]
  sec61b (127497528): protein transport protein SEC61 subunit beta [K09481]
  colec12 (127525052): collectin sub-family member 12 [K10062]
  m6pr (127496637): cation-dependent mannose-6-phosphate receptor [K10089]
  tlr18 (127496769): toll-like receptor 18 isoform X1 [K10159]
  tlr2 (127525683): toll-like receptor 2 isoform X1 [K10159]
  127525007: toll-like receptor 4 isoform X1 [K10160]
  tlr4bb (127525009): toll-like receptor 4b, duplicate b [K10160]
  127525012: toll-like receptor 4 [K10160]
  dync1h1 (127499023): cytoplasmic dynein 1 heavy chain 1 isoform X1 [K10413]
  dync2h1 (127495144): cytoplasmic dynein 2 heavy chain 1 [K10414]
  dync1i1a (127501261): cytoplasmic dynein 1 intermediate chain 1 isoform X1 [K10415]
  dync2li1 (127525386): cytoplasmic dynein 2 light intermediate chain 1 [K10417]
  dynll2a (127495264): dynein, light chain, LC8-type 2a [K10418]
  dynll2b (127503170): dynein, light chain, LC8-type 2b [K10418]
  127517691: dynein light chain 1, cytoplasmic-like isoform X1 [K10418]
  dynll1 (127517692): dynein light chain 1, cytoplasmic [K10418]
  dynlrb2 (127506729): dynein light chain roadblock-type 2 [K10419]
  dynlrb1 (127522621): dynein light chain roadblock-type 1 [K10419]
  127498175: dynein light chain Tctex-type 1-like [K10420]
  dynlt1b (127510853): dynein light chain Tctex-type 1 [K10420]
  dynlt3 (127522407): dynein light chain Tctex-type 3 [K10420]
  dctn2 (127514666): dynactin 2 [K10424]
  dctn3 (127497695): dynactin 3 [K10425]
  dctn4 (127494820): dynactin 4 [K10426]
  dctn5 (127510156): dynactin 5 [K10427]
  dctn6 (127516143): dynactin 6 [K10428]
  map1lc3c (127522886): microtubule-associated proteins 1A/1B light chain 3C isoform X1 [K10435]
  sec61a1a (127514968): protein transport protein Sec61 subunit alpha-like 1 [K10956]
  anpepb.1 (127507416): alanyl (membrane) aminopeptidase b, tandem duplicate 1 [K11140; EC 3.4.11.2]
  127507632: aminopeptidase N [K11140; EC 3.4.11.2]
  anpepla (127516214): aminopeptidase N [K11140; EC 3.4.11.2]
  anpepa (127516215): aminopeptidase N [K11140; EC 3.4.11.2]
  eea1 (127499819): early endosome antigen 1 [K12478]
  nos1 (127513479): nitric-oxide synthase, brain [K13240; EC 1.14.13.39]
  stx4 (127523417): syntaxin-4 [K13502]
  vamp3 (127522647): vesicle-associated membrane protein 3 [K13505]
  stx12l (127497227): syntaxin-12 [K13813]
  stx12 (127501357): syntaxin-12 [K13813]
  coro1a (127508386): coronin-1A [K13882]
  rilp (127495142): Rab-interacting lysosomal protein [K13883]
  marco (127519174): macrophage receptor with collagenous structure [K13884]
  scarb1 (127520195): scavenger receptor class B member 1 isoform X1 [K13885]
  actr1b (127520437): actin related protein 1B [K16575]
  actr10 (127501953): actin-related protein 10 [K16576]
  127498276: thrombospondin 1 [K16857]
  127498300: thrombospondin 1 [K16857]
  thbs1b (127502113): thrombospondin 1 [K16857]
  atg16l1 (127495173): autophagy-related protein 16-1 [K17890]
  rubcn (127520924): run domain Beclin-1 interacting and cysteine-rich containing protein [K19330]
  rabgef1l (127495115): RAB guanine nucleotide exchange factor (GEF) 1, like [K20131]
  osbpl2b (127504996): oxysterol-binding protein-related protein 2b [K20174]
  vps11 (127520733): vacuolar protein sorting-associated protein 11 [K20179]
  vps16 (127514420): vacuolar protein sorting-associated protein 16 [K20180]
  vps18 (127502000): vacuolar protein sorting-associated protein 18 [K20181]
  vps33a (127513242): vacuolar protein sorting-associated protein 33A [K20182]
  vps39 (127498149): Vam6/Vps39-like protein vacuolar protein sorting-associated protein 39 [K20183]
  vps41 (127506187): vacuolar protein sorting-associated protein 41 [K20184]
  127495624: autophagy-related protein 16-2 [K20868]
  uvrag (127520084): UV radiation resistance-associated gene protein [K21249]
  cybb (127522405): cytochrome b-245 heavy chain isoform X1 [K21421; EC 1.-.-.-]
  hvcn1 (127520910): voltage-gated hydrogen channel 1 [K22644]
  dnm2b (127508043): dynamin 2 [K23484; EC 3.6.5.5]
  ccz1 (127523523): vacuolar fusion protein CCZ1, animal type [K27045]
  gapvd1 (127517237): GTPase-activating protein and VPS9 domain-containing protein 1 [K27566]

This pathway is Phagosome - Ctenopharyngodon idella (grass carp).
KEGG pathway cide04145
Class: Cellular Processes > Transport and catabolism
